ADP-L-glycero-beta-D-manno-heptose biosynthesis in Stutzerimonas zhaodongensis

Class: Nucleotide-sugar biosynthesis. Proteins placed by automatic annotation (unreviewed entries).

Sub-pathway: ADP-L-glycero-beta-D-manno-heptose from D-glycero-beta-D-manno-heptose 7-phosphate
Step 3 of 4: D-glycero-beta-D-manno-heptose 1-phosphate adenylyltransferase (EC 2.7.7.70); D-glycero-beta-D-manno-heptose-7-phosphate kinase (EC 2.7.1.167). Genes: hldE (EA797_02555, A0A3M2HPK0)
  D-glycero-beta-D-manno-heptose 1-phosphate + ATP + H(+) = ADP-D-glycero-beta-D-manno-heptose + diphosphate [RHEA:27465]
  D-glycero-beta-D-manno-heptose 7-phosphate + ATP = D-glycero-beta-D-manno-heptose 1,7-bisphosphate + ADP + H(+) [RHEA:27473]
